Dimethylallyl diphosphate biosynthesis in Puccinia striiformis

Class: Isoprenoid biosynthesis. Proteins placed by automatic annotation (unreviewed entries).

Sub-pathway: dimethylallyl diphosphate from isopentenyl diphosphate
Step 1 of 1: isopentenyl-diphosphate Delta-isomerase (EC 5.3.3.2). Genes: PSTT_09954 (A0A2S4V6E7), PSHT_08182 (A0A2S4VRE7)
  isopentenyl diphosphate = dimethylallyl diphosphate [RHEA:23284]
